MapMan bin: RNA biosynthesis > RNA polymerase II-dependent transcription > transcription co-activation > MEDIATOR complex > tail module > component MED15
Species: Hordeum vulgare
Database: MapMan bin assignment (PLAZA 5.0)
Identifier: 15.3.4.4.3.5
Parent bin: RNA biosynthesis > RNA polymerase II-dependent transcription > transcription co-activation > MEDIATOR complex > tail module

Genes assigned to this bin (8):
- Horvu_MOREX_2H01G006800
- Horvu_MOREX_2H01G669200
- Horvu_MOREX_6H01G048300
- Horvu_MOREX_6H01G048800
- Horvu_MOREX_6H01G134400
- Horvu_MOREX_6H01G134800
- Horvu_MOREX_7H01G366700
- Horvu_MOREX_7H01G715100
